ecModel (Yeast-Species-GEMs, ec_Saccharomyces_cerevisiae_GEM): Glyoxylate and dicarboxylate metabolism
Organism: Saccharomyces cerevisiae S288C
81 reactions and 31 genes.

- 2 hydrogen peroxide + 2.2222e-09 prot_P06115 → 2 H2O + oxygen in the cytoplasm. catalase (No1), encoded by CTT1.
- 2 hydrogen peroxide [peroxisome] + 2.2222e-09 prot_P15202 [cytoplasm] → 2 H2O [peroxisome] + oxygen [peroxisome]. catalase (No1), encoded by CTA1.
- ammonium + ATP + L-glutamate + 3.9124e-05 prot_P32288 → ADP + H+ + L-glutamine + phosphate in the cytoplasm. glutamine synthetase (No1), encoded by GLN1.
- acetyl-CoA + glyoxylate + H2O → pmet_r_0717 in the peroxisome. malate synthase (arm), encoded by DAL7 or MLS1.
- 9.992e-06 prot_P21826 [cytoplasm] + pmet_r_0717 [peroxisome] → (S)-malate [peroxisome] + CoA [peroxisome] + H+ [peroxisome]. malate synthase (No1), encoded by DAL7.
- (S)-malate [peroxisome] + NAD [peroxisome] + 1.5432e-05 prot_P32419 [cytoplasm] → H+ [peroxisome] + NADH [peroxisome] + oxaloacetate [peroxisome]. malate dehydrogenase, peroxisomal (No1), encoded by MDH3.
- acetyl-CoA + H2O + oxaloacetate → pmet_r_0301 in the peroxisome. citrate synthase, peroxisomal (arm), encoded by CIT2 or CIT1.
- 2.4802e-05 prot_P08679 [cytoplasm] + pmet_r_0301 [peroxisome] → citrate [peroxisome] + CoA [peroxisome] + H+ [peroxisome]. citrate synthase, peroxisomal (No1), encoded by CIT2.
- 1.6633e-06 prot_P00890 [cytoplasm] + pmet_r_0301 [peroxisome] → citrate [peroxisome] + CoA [peroxisome] + H+ [peroxisome]. citrate synthase, peroxisomal (No2), encoded by CIT1.
- H+ [peroxisome] + NADH [peroxisome] + oxaloacetate [peroxisome] + 6.101e-08 prot_P32419 [cytoplasm] → (S)-malate [peroxisome] + NAD [peroxisome]. malate dehydrogenase, peroxisomal (reversible) (No1), encoded by MDH3.
- 9.992e-06 prot_P30952 [cytoplasm] + pmet_r_0717 [peroxisome] → (S)-malate [peroxisome] + CoA [peroxisome] + H+ [peroxisome]. malate synthase (No2), encoded by MLS1.
- (2S,3R)-3-hydroxybutane-1,2,3-tricarboxylic acid [mitochondrion] + 2.7778e-06 prot_Q12031 [cytoplasm] → pyruvate [mitochondrion] + succinate [mitochondrion]. methylisocitrate lyase (No1), encoded by ICL2.
- CoA [mitochondrion] + NAD [mitochondrion] + pyruvate [mitochondrion] + 3.9739e-06 prot_P09624 [cytoplasm] + 3.9739e-06 prot_P12695 [cytoplasm] + 3.9739e-06 prot_P16387 [cytoplasm] + 3.9739e-06 prot_P16451 [cytoplasm] + 3.9739e-06 prot_P32473 [cytoplasm] → acetyl-CoA [mitochondrion] + CO2 [mitochondrion] + NADH [mitochondrion]. pyruvate dehydrogenase (No1), encoded by PDB1 and PDA1 and LPD1 and PDX1 and LAT1.
- 2 acetyl-CoA [mitochondrion] + 3.0864e-07 prot_P41338 [cytoplasm] → acetoacetyl-CoA [mitochondrion] + CoA [mitochondrion]. acetyl-CoA C-acetyltransferase (No1), encoded by ERG10.
- acetoacetyl-CoA [mitochondrion] + CoA [mitochondrion] + 2.7778e-07 prot_P41338 [cytoplasm] → 2 acetyl-CoA [mitochondrion]. acetyl-CoA C-acetyltransferase (reversible) (No1), encoded by ERG10.
- acetyl-CoA + H2O + oxaloacetate → pmet_r_0300 in the mitochondrion. citrate synthase (arm), encoded by CIT2 or CIT1 or CIT3.
- pmet_r_0300 [mitochondrion] + 2.4802e-05 prot_P08679 [cytoplasm] → citrate [mitochondrion] + CoA [mitochondrion] + H+ [mitochondrion]. citrate synthase (No1), encoded by CIT2.
- citrate → pmet_r_0302 in the mitochondrion. citrate to cis-aconitate(3-) (arm), encoded by ACO2 or ACO1.
- 2.9551e-10 prot_P39533 [cytoplasm] + pmet_r_0302 [mitochondrion] → cis-aconitate [mitochondrion] + H2O [mitochondrion]. citrate to cis-aconitate(3-) (No1), encoded by ACO2.
- cis-aconitate + H2O → pmet_r_0280 in the mitochondrion. cis-aconitate(3-) to isocitrate (arm), encoded by ACO2 or ACO1.
- pmet_r_0280 [mitochondrion] + 2.9551e-10 prot_P39533 [cytoplasm] → isocitrate [mitochondrion]. cis-aconitate(3-) to isocitrate (No1), encoded by ACO2.
- isocitrate → pmet_r_0280_REV in the mitochondrion. cis-aconitate(3-) to isocitrate (reversible) (arm), encoded by ACO2 or ACO1.
- 2.9551e-10 prot_P39533 [cytoplasm] + pmet_r_0280_REV [mitochondrion] → cis-aconitate [mitochondrion] + H2O [mitochondrion]. cis-aconitate(3-) to isocitrate (reversible) (No1), encoded by ACO2.
- cis-aconitate + H2O → pmet_r_0302_REV in the mitochondrion. citrate to cis-aconitate(3-) (reversible) (arm), encoded by ACO2 or ACO1.
- 2.9551e-10 prot_P39533 [cytoplasm] + pmet_r_0302_REV [mitochondrion] → citrate [mitochondrion]. citrate to cis-aconitate(3-) (reversible) (No1), encoded by ACO2.
- 2.4331e-06 prot_P19414 [cytoplasm] + pmet_r_0302_REV [mitochondrion] → citrate [mitochondrion]. citrate to cis-aconitate(3-) (reversible) (No2), encoded by ACO1.
- 2.4331e-06 prot_P19414 [cytoplasm] + pmet_r_0280_REV [mitochondrion] → cis-aconitate [mitochondrion] + H2O [mitochondrion]. cis-aconitate(3-) to isocitrate (reversible) (No2), encoded by ACO1.
- pmet_r_0280 [mitochondrion] + 2.4331e-06 prot_P19414 [cytoplasm] → isocitrate [mitochondrion]. cis-aconitate(3-) to isocitrate (No2), encoded by ACO1.
- 2.4331e-06 prot_P19414 [cytoplasm] + pmet_r_0302 [mitochondrion] → cis-aconitate [mitochondrion] + H2O [mitochondrion]. citrate to cis-aconitate(3-) (No2), encoded by ACO1.
- pmet_r_0300 [mitochondrion] + 1.6633e-06 prot_P00890 [cytoplasm] → citrate [mitochondrion] + CoA [mitochondrion] + H+ [mitochondrion]. citrate synthase (No2), encoded by CIT1.
- 1.6633e-06 prot_P43635 [cytoplasm] + pmet_r_0300 [mitochondrion] → citrate [mitochondrion] + CoA [mitochondrion] + H+ [mitochondrion]. citrate synthase (No3), encoded by CIT3.
- H2O + N-formyl-L-kynurenine + 1.7253e-06 prot_Q04066 → formate + H+ + L-kynurenine in the cytoplasm. N-formyl-L-kynurenine amidohydrolase (No1), encoded by BNA7.
- formate + NAD + 8.9606e-06 prot_Q08911 → CO2 + NADH in the cytoplasm. formate dehydrogenase (No1), encoded by FDH1.
- 5,10-methenyl-THF [mitochondrion] + H2O [mitochondrion] + 1.6898e-07 prot_P09624 [cytoplasm] + 1.6898e-07 prot_P39726 [cytoplasm] + 1.6898e-07 prot_P48015 [cytoplasm] + 1.6898e-07 prot_P49095 [cytoplasm] → 5-formyltetrahydrofolic acid [mitochondrion] + H+ [mitochondrion]. tetrahydrofolate aminomethyltransferase (No1), encoded by GCV3 and GCV1 and LPD1 and GCV2.
- H2O [mitochondrion] + oxaloacetate [mitochondrion] + propionyl-CoA [mitochondrion] + 1.6633e-06 prot_P43635 [cytoplasm] → 2-methylcitrate [mitochondrion] + CoA [mitochondrion] + H+ [mitochondrion]. 2-methylcitrate synthase (No1), encoded by CIT3.
- 2 acetyl-CoA + 3.0864e-07 prot_P41338 → acetoacetyl-CoA + CoA in the cytoplasm. acetyl-CoA C-acetyltransferase (No1), encoded by ERG10.
- acetoacetyl-CoA + CoA + 2.7778e-07 prot_P41338 → 2 acetyl-CoA in the cytoplasm. acetyl-CoA C-acetyltransferase (reversible) (No1), encoded by ERG10.
- acetyl-CoA + glyoxylate + H2O → pmet_r_0716 in the cytoplasm. malate synthase (arm), encoded by DAL7 or MLS1.
- pmet_r_0716 + 9.992e-06 prot_P21826 → (S)-malate + CoA + H+ in the cytoplasm. malate synthase (No1), encoded by DAL7.
- (S)-malate + NAD + 1.5432e-05 prot_P22133 → H+ + NADH + oxaloacetate in the cytoplasm. malate dehydrogenase, cytoplasmic (No1), encoded by MDH2.
- H+ + NADH + oxaloacetate + 6.101e-08 prot_P22133 → (S)-malate + NAD in the cytoplasm. malate dehydrogenase, cytoplasmic (reversible) (No1), encoded by MDH2.
- pmet_r_0716 + 9.992e-06 prot_P30952 → (S)-malate + CoA + H+ in the cytoplasm. malate synthase (No2), encoded by MLS1.
- glyoxylate + L-alanine + 2.1204e-06 prot_P43567 → L-glycine + pyruvate in the cytoplasm. alanine glyoxylate aminotransferase (No1), encoded by AGX1.
- 5,10-methylenetetrahydrofolate + H2O + L-glycine → pmet_r_0502_REV in the cytoplasm. glycine hydroxymethyltransferase (reversible) (arm), encoded by SHM1 or SHM2.
- 1.7581e-05 prot_P37292 + pmet_r_0502_REV → L-serine + THF in the cytoplasm. glycine hydroxymethyltransferase (reversible) (No1), encoded by SHM1.
- L-serine + THF → pmet_r_0502 in the cytoplasm. glycine hydroxymethyltransferase (arm), encoded by SHM1 or SHM2.
- pmet_r_0502 + 1.8519e-05 prot_P37292 → 5,10-methylenetetrahydrofolate + H2O + L-glycine in the cytoplasm. glycine hydroxymethyltransferase (No1), encoded by SHM1.
- pmet_r_0502 + 1.8519e-05 prot_P37291 → 5,10-methylenetetrahydrofolate + H2O + L-glycine in the cytoplasm. glycine hydroxymethyltransferase (No2), encoded by SHM2.
- 1.7581e-05 prot_P37291 + pmet_r_0502_REV → L-serine + THF in the cytoplasm. glycine hydroxymethyltransferase (reversible) (No2), encoded by SHM2.
- citrate → pmet_r_0303 in the cytoplasm. citrate to cis-aconitate(3-), cytoplasmic (arm), encoded by ACO2 or ACO1.
- 2.9551e-10 prot_P39533 + pmet_r_0303 → cis-aconitate + H2O in the cytoplasm. citrate to cis-aconitate(3-), cytoplasmic (No1), encoded by ACO2.
- cis-aconitate + H2O → pmet_r_2305 in the cytoplasm. cis-aconitate(3-) to isocitrate (arm), encoded by ACO2 or ACO1.
- 2.9551e-10 prot_P39533 + pmet_r_2305 → isocitrate in the cytoplasm. cis-aconitate(3-) to isocitrate (No1), encoded by ACO2.
- isocitrate + 3.2951e-05 prot_P28240 → glyoxylate + succinate in the cytoplasm. isocitrate lyase (No1), encoded by ICL1.
- isocitrate → pmet_r_2305_REV in the cytoplasm. cis-aconitate(3-) to isocitrate (reversible) (arm), encoded by ACO2 or ACO1.
- 2.9551e-10 prot_P39533 + pmet_r_2305_REV → cis-aconitate + H2O in the cytoplasm. cis-aconitate(3-) to isocitrate (reversible) (No1), encoded by ACO2.
- cis-aconitate + H2O → pmet_r_0303_REV in the cytoplasm. citrate to cis-aconitate(3-), cytoplasmic (reversible) (arm), encoded by ACO2 or ACO1.
- 2.9551e-10 prot_P39533 + pmet_r_0303_REV → citrate in the cytoplasm. citrate to cis-aconitate(3-), cytoplasmic (reversible) (No1), encoded by ACO2.
- 2.4331e-06 prot_P19414 + pmet_r_0303_REV → citrate in the cytoplasm. citrate to cis-aconitate(3-), cytoplasmic (reversible) (No2), encoded by ACO1.
- 2.4331e-06 prot_P19414 + pmet_r_2305_REV → cis-aconitate + H2O in the cytoplasm. cis-aconitate(3-) to isocitrate (reversible) (No2), encoded by ACO1.
- 2.4331e-06 prot_P19414 + pmet_r_2305 → isocitrate in the cytoplasm. cis-aconitate(3-) to isocitrate (No2), encoded by ACO1.
- 2.4331e-06 prot_P19414 + pmet_r_0303 → cis-aconitate + H2O in the cytoplasm. citrate to cis-aconitate(3-), cytoplasmic (No2), encoded by ACO1.
- L-glycine [mitochondrion] + NAD [mitochondrion] + THF [mitochondrion] + 1.6898e-07 prot_P09624 [cytoplasm] + 1.6898e-07 prot_P39726 [cytoplasm] + 1.6898e-07 prot_P48015 [cytoplasm] + 1.6898e-07 prot_P49095 [cytoplasm] → 5,10-methylenetetrahydrofolate [mitochondrion] + ammonium [mitochondrion] + CO2 [mitochondrion] + NADH [mitochondrion]. glycine cleavage system (No1), encoded by GCV3 and GCV1 and LPD1 and GCV2.
- 5,10-methylenetetrahydrofolate + H2O + L-glycine → pmet_r_0503_REV in the mitochondrion. glycine hydroxymethyltransferase (reversible) (arm), encoded by SHM1 or SHM2.
- 1.7581e-05 prot_P37292 [cytoplasm] + pmet_r_0503_REV [mitochondrion] → L-serine [mitochondrion] + THF [mitochondrion]. glycine hydroxymethyltransferase (reversible) (No1), encoded by SHM1.
- L-serine + THF → pmet_r_0503 in the mitochondrion. glycine hydroxymethyltransferase (arm), encoded by SHM1 or SHM2.
- 1.8519e-05 prot_P37292 [cytoplasm] + pmet_r_0503 [mitochondrion] → 5,10-methylenetetrahydrofolate [mitochondrion] + H2O [mitochondrion] + L-glycine [mitochondrion]. glycine hydroxymethyltransferase (No1), encoded by SHM1.
- H+ [mitochondrion] + L-glycine [mitochondrion] + lipoamide [mitochondrion] + 4.2801e-07 prot_P09624 [cytoplasm] + 4.2801e-07 prot_P39726 [cytoplasm] + 4.2801e-07 prot_P48015 [cytoplasm] + 4.2801e-07 prot_P49095 [cytoplasm] → CO2 [mitochondrion] + S(8)-aminomethyldihydrolipoamide [mitochondrion]. glycine-cleavage complex (lipoamide) (No1), encoded by GCV3 and GCV1 and LPD1 and GCV2.
- S(8)-aminomethyldihydrolipoamide [mitochondrion] + THF [mitochondrion] + 1.6898e-07 prot_P09624 [cytoplasm] + 1.6898e-07 prot_P39726 [cytoplasm] + 1.6898e-07 prot_P48015 [cytoplasm] + 1.6898e-07 prot_P49095 [cytoplasm] → 5,10-methylenetetrahydrofolate [mitochondrion] + ammonium [mitochondrion] + dihydrolipoamide [mitochondrion]. glycine-cleavage system (lipoamide) (No1), encoded by GCV3 and GCV1 and LPD1 and GCV2.
- dihydrolipoamide + NAD → pmet_r_0505 in the mitochondrion. glycine-cleavage complex (lipoamide) (arm), encoded by (GCV3 and GCV1 and LPD1 and GCV2) or (KGD2 and LPD1 and KGD1).
- 3.0899e-07 prot_P09624 [cytoplasm] + 3.0899e-07 prot_P39726 [cytoplasm] + 3.0899e-07 prot_P48015 [cytoplasm] + 3.0899e-07 prot_P49095 [cytoplasm] + pmet_r_0505 [mitochondrion] → H+ [mitochondrion] + lipoamide [mitochondrion] + NADH [mitochondrion]. glycine-cleavage complex (lipoamide) (No1), encoded by GCV3 and GCV1 and LPD1 and GCV2.
- 2-oxoglutarate [mitochondrion] + H+ [mitochondrion] + lipoamide [mitochondrion] + 4.2801e-07 prot_P09624 [cytoplasm] + 4.2801e-07 prot_P19262 [cytoplasm] + 4.2801e-07 prot_P20967 [cytoplasm] → CO2 [mitochondrion] + S(8)-succinyldihydrolipoamide [mitochondrion]. oxoglutarate dehydrogenase (lipoamide) (No1), encoded by KGD2 and LPD1 and KGD1.
- CoA [mitochondrion] + S(8)-succinyldihydrolipoamide [mitochondrion] + 1.6898e-07 prot_P09624 [cytoplasm] + 1.6898e-07 prot_P19262 [cytoplasm] + 1.6898e-07 prot_P20967 [cytoplasm] → dihydrolipoamide [mitochondrion] + succinyl-CoA [mitochondrion]. oxoglutarate dehydrogenase (dihydrolipoamide S-succinyltransferase) (No1), encoded by KGD2 and LPD1 and KGD1.
- 3.0899e-07 prot_P09624 [cytoplasm] + pmet_r_0505 [mitochondrion] + 3.0899e-07 prot_P19262 [cytoplasm] + 3.0899e-07 prot_P20967 [cytoplasm] → H+ [mitochondrion] + lipoamide [mitochondrion] + NADH [mitochondrion]. glycine-cleavage complex (lipoamide) (No2), encoded by KGD2 and LPD1 and KGD1.
- H+ [mitochondrion] + L-glycine [mitochondrion] + lipoylprotein [mitochondrion] + 1.6898e-07 prot_P09624 [cytoplasm] + 1.6898e-07 prot_P39726 [cytoplasm] + 1.6898e-07 prot_P48015 [cytoplasm] + 1.6898e-07 prot_P49095 [cytoplasm] → CO2 [mitochondrion] + S(8)-aminomethyldihydrolipoylprotein [mitochondrion]. glycine-cleavage complex (lipoylprotein) (No1), encoded by GCV3 and GCV1 and LPD1 and GCV2.
- S(8)-aminomethyldihydrolipoylprotein [mitochondrion] + THF [mitochondrion] + 1.6898e-07 prot_P09624 [cytoplasm] + 1.6898e-07 prot_P39726 [cytoplasm] + 1.6898e-07 prot_P48015 [cytoplasm] + 1.6898e-07 prot_P49095 [cytoplasm] → 5,10-methylenetetrahydrofolate [mitochondrion] + ammonium [mitochondrion] + dihydrolipoylprotein [mitochondrion]. glycine-cleavage complex (lipoylprotein) (No1), encoded by GCV3 and GCV1 and LPD1 and GCV2.
- dihydrolipoylprotein [mitochondrion] + NAD [mitochondrion] + 1.6898e-07 prot_P09624 [cytoplasm] + 1.6898e-07 prot_P39726 [cytoplasm] + 1.6898e-07 prot_P48015 [cytoplasm] + 1.6898e-07 prot_P49095 [cytoplasm] → H+ [mitochondrion] + lipoylprotein [mitochondrion] + NADH [mitochondrion]. glycine-cleavage complex (lipoylprotein) (No1), encoded by GCV3 and GCV1 and LPD1 and GCV2.
- 1.8519e-05 prot_P37291 [cytoplasm] + pmet_r_0503 [mitochondrion] → 5,10-methylenetetrahydrofolate [mitochondrion] + H2O [mitochondrion] + L-glycine [mitochondrion]. glycine hydroxymethyltransferase (No2), encoded by SHM2.
- 1.7581e-05 prot_P37291 [cytoplasm] + pmet_r_0503_REV [mitochondrion] → L-serine [mitochondrion] + THF [mitochondrion]. glycine hydroxymethyltransferase (reversible) (No2), encoded by SHM2.
- (S)-malate [mitochondrion] + NAD [mitochondrion] + 1.5432e-05 prot_P17505 [cytoplasm] → H+ [mitochondrion] + NADH [mitochondrion] + oxaloacetate [mitochondrion]. malate dehydrogenase (No1), encoded by MDH1.
- H+ [mitochondrion] + NADH [mitochondrion] + oxaloacetate [mitochondrion] + 6.101e-08 prot_P17505 [cytoplasm] → (S)-malate [mitochondrion] + NAD [mitochondrion]. malate dehydrogenase (reversible) (No1), encoded by MDH1.

Genes: CIT3, ERG10, AGX1, CTT1, CTA1, ACO2, ACO1, CIT2, CIT1, FDH1, GLN1, GCV3, GCV1, LPD1, GCV2, SHM1, SHM2, KGD2, KGD1, ICL1, MDH1, MDH2, MDH3, DAL7, MLS1, ICL2, BNA7, PDB1, PDA1, PDX1, LAT1